AGORA2 Clostridium stercorarium subsp stercorarium DSM 8532: Transport, extracellular (part 3 of 3)
Organism: Clostridium stercorarium subsp stercorarium DSM 8532
445 reactions and 89 genes.

288. beta-glucuronidase reaction product export Nisoldipine (M5) (NSLDP_M5te)
   Nisoldipine (M5) [cytosol] => Nisoldipine (M5) [extracellular space]

289. Glucuronate transport in via proton symport Norverapamil Glucuronide (NVERP_GLCt2)
   H+ [extracellular space] + Norverapamil Glucuronide [extracellular space] => H+ [cytosol] + Norverapamil Glucuronide [cytosol]

290. beta-glucuronidase reaction product export Norverapamil (NVERPte)
   Norverapamil [cytosol] => Norverapamil [extracellular space]

291. Glucuronate transport in via proton symport N-Hydroxylated Phenacetin Glucuronide (N_OH_PHTN_GLCt2)
   N-Hydroxylated Phenacetin Glucuronide [extracellular space] + H+ [extracellular space] => N-Hydroxylated Phenacetin Glucuronide [cytosol] + H+ [cytosol]

292. beta-glucuronidase reaction product export N-Hydroxylated Phenacetin (N_OH_PHTNte)
   N-Hydroxylated Phenacetin [cytosol] => N-Hydroxylated Phenacetin [extracellular space]

293. O2 transport in via diffusion (O2t5i)
   O2 [extracellular space] => O2 [cytosol]

294. Octadecanoate transport via proton symport (OCDCAt2)
   H+ [extracellular space] + octadecanoate (n-C18:0) [extracellular space] => H+ [cytosol] + octadecanoate (n-C18:0) [cytosol]
   MetaNetX MNXR3943

295. Glucuronate transport in via proton symport O-Desmethylepigalantamine Glucuronide (ODSM_EGLTMN_GLCt2)
   H+ [extracellular space] + O-Desmethylepigalantamine Glucuronide [extracellular space] => H+ [cytosol] + O-Desmethylepigalantamine Glucuronide [cytosol]

296. beta-glucuronidase reaction product export O-Desmethylepigalantamine (ODSM_EGLTMNte)
   O-Desmethylepigalantamine [cytosol] => O-Desmethylepigalantamine [extracellular space]

297. Glucuronate transport in via proton symport O-Desmethylgalantamine Glucuronide (ODSM_GLTMN_GLCt2)
   H+ [extracellular space] + O-Desmethylgalantamine Glucuronide [extracellular space] => H+ [cytosol] + O-Desmethylgalantamine Glucuronide [cytosol]

298. beta-glucuronidase reaction product export O-Desmethylgalantamine (ODSM_GLTMNte)
   O-Desmethylgalantamine [cytosol] => O-Desmethylgalantamine [extracellular space]

299. Glucuronate transport in via proton symport Etravarine Monohydroxylated Glucuronide (M7) (OH_ETR_GLCt2)
   H+ [extracellular space] + Etravarine Monohydroxylated Glucuronide (M7) [extracellular space] => H+ [cytosol] + Etravarine Monohydroxylated Glucuronide (M7) [cytosol]

300. beta-glucuronidase reaction product export Etravarine Monohydroxylated (M1  M2  M3) (OH_ETRte)
   Etravarine Monohydroxylated (M1, M2, M3) [cytosol] => Etravarine Monohydroxylated (M1, M2, M3) [extracellular space]

301. Glucuronate transport in via proton symport Phenobarbital O-Glucuronide (OH_PBL_GLCt2)
   H+ [extracellular space] + Phenobarbital O-Glucuronide [extracellular space] => H+ [cytosol] + Phenobarbital O-Glucuronide [cytosol]

302. beta-glucuronidase reaction product export P-Hydroxyphenobarbital (OH_PBLte)
   P-Hydroxyphenobarbital [cytosol] => P-Hydroxyphenobarbital [extracellular space]

303. Lead (Pb+2) ABC transporter (PBt)
   ATP [cytosol] + H2O [cytosol] + Lead [cytosol] => ADP [cytosol] + H+ [cytosol] + Lead [extracellular space] + phosphate [cytosol]
   Genes: CLST_RS03335 or CLST_RS09885
   MetaNetX MNXR94339

304. L-phenylalanine reversible transport via proton symport (PHEt2r)
   H+ [extracellular space] + L-phenylalanine [extracellular space] <=> H+ [cytosol] + L-phenylalanine [cytosol]
   MetaNetX MNXR29122

305. Glucuronate transport in via proton symport 3-(3-Hydroxyphenyl)Propionate Glucuronide (PHPPA_GLCt2)
   H+ [extracellular space] + 3-(3-Hydroxyphenyl)Propionate Glucuronide [extracellular space] => H+ [cytosol] + 3-(3-Hydroxyphenyl)Propionate Glucuronide [cytosol]

306. beta-glucuronidase reaction product export 3-(3-hydroxyphenyl)propionate (PHPPAte)
   p-hydroxyphenylpropionic acid [cytosol] => p-hydroxyphenylpropionic acid [extracellular space]

307. Glucuronate transport in via proton symport Phenacetin Glucuronide (PHTN_GLCt2)
   H+ [extracellular space] + Phenacetin Glucuronide [extracellular space] => H+ [cytosol] + Phenacetin Glucuronide [cytosol]

308. phosphate transport via ABC system (PIabc), EC 3.6.3.27
   ATP [cytosol] + H2O [cytosol] + phosphate [extracellular space] => ADP [cytosol] + H+ [cytosol] + 2 phosphate [cytosol]
   Genes: CLST_RS10360 and CLST_RS10370 and CLST_RS10365 and CLST_RS10375
   MetaNetX MNXR4293

309. PIt6b irreversible (PIt6bi)
   H+ [extracellular space] + phosphate [extracellular space] => H+ [cytosol] + phosphate [cytosol]
   Genes: CLST_RS05220

310. PIt7ir
   3 Sodium [extracellular space] + phosphate [extracellular space] => 3 Sodium [cytosol] + phosphate [cytosol]
   Genes: CLST_RS05215

311. Pantothenate transport via ECF transporter (PNTOabc)
   ATP [cytosol] + H2O [cytosol] + (R)-Pantothenate [extracellular space] => ADP [cytosol] + H+ [cytosol] + phosphate [cytosol] + (R)-Pantothenate [cytosol]

312. Diphosphate exporter (PPIte)
   Diphosphate [cytosol] => Diphosphate [extracellular space]
   Genes: CLST_RS05220

313. Glucuronate transport in via proton symport Probenecid Acyl Beta-D-Glucuronide (PROB_GLCt2)
   H+ [extracellular space] + Probenecid Acyl Beta-D-Glucuronide [extracellular space] => H+ [cytosol] + Probenecid Acyl Beta-D-Glucuronide [cytosol]

314. beta-glucuronidase reaction product export Probenecid (PROBte)
   Probenecid [cytosol] => Probenecid [extracellular space]

315. Glucuronate transport in via proton symport Prontosil Glucuronide (PRONT_GLCt2)
   H+ [extracellular space] + Prontosil Glucuronide [extracellular space] => H+ [cytosol] + Prontosil Glucuronide [cytosol]

316. beta-glucuronidase reaction product export Prontosil (PRONTte)
   Prontosil [cytosol] => Prontosil [extracellular space]

317. Glucuronate transport in via proton symport Propranolol Glucuronide (PROPL_GLCt2)
   H+ [extracellular space] + Propranolol Glucuronide [extracellular space] => H+ [cytosol] + Propranolol Glucuronide [cytosol]

318. beta-glucuronidase reaction product export Propranolol (PROPLte)
   Propranolol [cytosol] => Propranolol [extracellular space]

319. proline transporter (PROt4r)
   Sodium [extracellular space] + L-proline [extracellular space] <=> Sodium [cytosol] + L-proline [cytosol]
   Genes: CLST_RS07740
   MetaNetX MNXR4455

320. Glucuronate transport in via proton symport Paroxetine Mii Glucuronide (PRX_MII_GLCt2)
   H+ [extracellular space] + Paroxetine Mii Glucuronide [extracellular space] => H+ [cytosol] + Paroxetine Mii Glucuronide [cytosol]

321. beta-glucuronidase reaction product export Paroxetine Mii (PRX_MIIte)
   Paroxetine Mii [cytosol] => Paroxetine Mii [extracellular space]

322. Glucuronate transport in via proton symport Paroxetine Mi Glucuronide (PRX_MI_GLCt2)
   H+ [extracellular space] + Paroxetine Mi Glucuronide [extracellular space] => H+ [cytosol] + Paroxetine Mi Glucuronide [cytosol]

323. beta-glucuronidase reaction product export Paroxetine Mi (PRX_MIte)
   Paroxetine Mi [cytosol] => Paroxetine Mi [extracellular space]

324. Glucuronate transport in via proton symport pitavastatin-glucuronide (PTVSTGLUCt2)
   H+ [extracellular space] + pitavastatin-glucuronide [extracellular space] => H+ [cytosol] + pitavastatin-glucuronide [cytosol]

325. beta-glucuronidase reaction product export pitavastatin (PTVSTte)
   pitavastatin [cytosol] => pitavastatin [extracellular space]

326. Glucuronate transport in via proton symport pravastatin glucuronide (PVSGLUCt2)
   H+ [extracellular space] + pravastatin glucuronide [extracellular space] => H+ [cytosol] + pravastatin glucuronide [cytosol]

327. beta-glucuronidase reaction product export pravastatin (PVSte)
   pravastatin [cytosol] => pravastatin [extracellular space]

328. Glucuronate transport in via proton symport Lactam N-Glucuronide Of R406 (R406_GLCt2)
   H+ [extracellular space] + Lactam N-Glucuronide Of R406 [extracellular space] => H+ [cytosol] + Lactam N-Glucuronide Of R406 [cytosol]

329. beta-glucuronidase reaction product export R406 (R406te)
   R406 [cytosol] => R406 [extracellular space]

330. Glucuronate transport in via proton symport Glucuronide R529 (R529_GLCt2)
   H+ [extracellular space] + Glucuronide R529 [extracellular space] => H+ [cytosol] + Glucuronide R529 [cytosol]

331. beta-glucuronidase reaction product export R529 (R529te)
   R529 [cytosol] => R529 [extracellular space]

332. raffinose transport via ABC system (import) (RAFFabc)
   ATP [cytosol] + H2O [cytosol] + Raffinose [extracellular space] => ADP [cytosol] + H+ [cytosol] + phosphate [cytosol] + Raffinose [cytosol]

333. beta-glucuronidase reaction product export regorafenib (REGFNBte)
   Regorafenib [cytosol] => Regorafenib [extracellular space]

334. Glucuronate transport in via proton symport Repaglinide Acyl-Beta-D-Glucuronide (REP_GLCt2)
   H+ [extracellular space] + Repaglinide Acyl-Beta-D-Glucuronide [extracellular space] => H+ [cytosol] + Repaglinide Acyl-Beta-D-Glucuronide [cytosol]

335. beta-glucuronidase reaction product export Repaglinide (REPte)
   Repaglinide [cytosol] => Repaglinide [extracellular space]

336. riboflavin transport in via proton symport reversible (RIBFLVt2r)
   H+ [extracellular space] + Riboflavin [extracellular space] <=> H+ [cytosol] + Riboflavin [cytosol]
   Genes: CLST_RS01345
   MetaNetX MNXR4624

337. Glucuronate transport in via proton symport SKF 104557 Carbamyl Glucuronide (RPN_104557_CB_GLCt2)
   H+ [extracellular space] + SKF 104557 Carbamyl Glucuronide [extracellular space] => H+ [cytosol] + SKF 104557 Carbamyl Glucuronide [cytosol]

338. beta-glucuronidase reaction product export SKF 104557  (N-Despropyl Ropinirole) (RPN_104557te)
   SKF 104557 (N-Despropyl Ropinirole) [cytosol] => SKF 104557 (N-Despropyl Ropinirole) [extracellular space]

339. Glucuronate transport in via proton symport SKF 96990 Glucuronide (RPN_96990_GLCt2)
   H+ [extracellular space] + SKF 96990 Glucuronide [extracellular space] => H+ [cytosol] + SKF 96990 Glucuronide [cytosol]

340. beta-glucuronidase reaction product export SKF 96990 (RPN_96990te)
   SKF 96990 [cytosol] => SKF 96990 [extracellular space]

341. Glucuronate transport in via proton symport SKF 89124 Glucuronide (RPN_OH_GLCt2)
   H+ [extracellular space] + SKF 89124 Glucuronide [extracellular space] => H+ [cytosol] + SKF 89124 Glucuronide [cytosol]

342. beta-glucuronidase reaction product export Hydroxy Ropinirole (RPN_OHte)
   Hydroxy Ropinirole [cytosol] => Hydroxy Ropinirole [extracellular space]

343. Glucuronate transport in via proton symport rosuvastatin-glucuronide (RSVGLUCt2)
   H+ [extracellular space] + rosuvastatin-glucuronide [extracellular space] => H+ [cytosol] + rosuvastatin-glucuronide [cytosol]

344. beta-glucuronidase reaction product export rosuvastatin (RSVte)
   rosuvastatin [cytosol] => rosuvastatin [extracellular space]

345. Glucuronate transport in via proton symport R-6-Hydroxywarfarin Glucuronate (R_6OH_WARF_GLCt2)
   R-6-Hydroxywarfarin Glucuronate [extracellular space] + H+ [extracellular space] => R-6-Hydroxywarfarin Glucuronate [cytosol] + H+ [cytosol]

346. beta-glucuronidase reaction product export R-6-Hydroxywarfarin (R_6OH_WARFte)
   R-6-Hydroxywarfarin [cytosol] => R-6-Hydroxywarfarin [extracellular space]

347. Glucuronate transport in via proton symport R-7-Hydroxy Warfarin Glucuronate (R_7OH_WARF_GLCt2)
   R-7-Hydroxy Warfarin Glucuronate [extracellular space] + H+ [extracellular space] => R-7-Hydroxy Warfarin Glucuronate [cytosol] + H+ [cytosol]

348. beta-glucuronidase reaction product export R-7-Hydroxywarfarin (R_7OH_WARFte)
   R-7-Hydroxywarfarin [cytosol] => R-7-Hydroxywarfarin [extracellular space]

349. Glucuronate transport in via proton symport R-8-Hydroxywarfarin Glucuronate (R_8OH_WARF_GLCt2)
   R-8-Hydroxywarfarin Glucuronate [extracellular space] + H+ [extracellular space] => R-8-Hydroxywarfarin Glucuronate [cytosol] + H+ [cytosol]

350. beta-glucuronidase reaction product export R-8-Hydroxywarfarin (R_8OH_WARFte)
   R-8-Hydroxywarfarin [cytosol] => R-8-Hydroxywarfarin [extracellular space]

351. beta-glucuronidase reaction product export Sb-611855 (Intermediate Of M3) (SB_611855te)
   Sb-611855 (Intermediate Of M3) [cytosol] => Sb-611855 (Intermediate Of M3) [extracellular space]

352. beta-glucuronidase reaction product export Sb_Y (Intermediate Of M4) (SB_Yte)
   Sb_Y (Intermediate Of M4) [cytosol] => Sb_Y (Intermediate Of M4) [extracellular space]

353. Glucuronate transport in via proton symport SCH 488128 (SCH_488128t2)
   H+ [extracellular space] + SCH 488128 [extracellular space] => H+ [cytosol] + SCH 488128 [cytosol]

354. Glucuronate transport in via proton symport SCH 57871 Glucuronide (SCH_57871_GLCt2)
   H+ [extracellular space] + SCH 57871 Glucuronide [extracellular space] => H+ [cytosol] + SCH 57871 Glucuronide [cytosol]

355. beta-glucuronidase reaction product export SCH 57871 (SCH_57871te)
   SCH 57871 [cytosol] => SCH 57871 [extracellular space]

356. L-serine reversible transport via proton symport (SERt2r)
   H+ [extracellular space] + L-serine [extracellular space] <=> H+ [cytosol] + L-serine [cytosol]
   MetaNetX MNXR104352

357. Glucuronate transport in via proton symport Nw 1689 Acyl Glucuronide (SFND_1689_GLCt2)
   H+ [extracellular space] + Nw 1689 Acyl Glucuronide [extracellular space] => H+ [cytosol] + Nw 1689 Acyl Glucuronide [cytosol]

358. beta-glucuronidase reaction product export Nw 1689 (N-Dealkylated Safinamide) (SFND_1689te)
   Nw 1689 (N-Dealkylated Safinamide) [cytosol] => Nw 1689 (N-Dealkylated Safinamide) [extracellular space]

359. Glucuronate transport in via proton symport Sulfathiazole Glucuronide (SFTZ_GLCt2)
   H+ [extracellular space] + Sulfathiazole Glucuronide [extracellular space] => H+ [cytosol] + Sulfathiazole Glucuronide [cytosol]

360. beta-glucuronidase reaction product export Sulfathiazole (SFTZte)
   Sulfathiazole [cytosol] => Sulfathiazole [extracellular space]

361. Siroheme transport via ABC system (SHEMEabc)
   ATP [cytosol] + H2O [cytosol] + Siroheme [extracellular space] => ADP [cytosol] + H+ [cytosol] + phosphate [cytosol] + Siroheme [cytosol]

362. Glucuronate transport in via proton symport simvastatin-acyl-glucuronide (SIMVGLUCt2)
   H+ [extracellular space] + simvastatin-acyl-glucuronide [extracellular space] => H+ [cytosol] + simvastatin-acyl-glucuronide [cytosol]

363. Glucuronate transport in via proton symport 2-Sulfamoylacetylphenol Glucuronide (SMAP_GLCt2)
   H+ [extracellular space] + 2-Sulfamoylacetylphenol Glucuronide [extracellular space] => H+ [cytosol] + 2-Sulfamoylacetylphenol Glucuronide [cytosol]

364. beta-glucuronidase reaction product export 2-Sulfamoylacetylphenol (SMAPte)
   2-Sulfamoylacetylphenol [cytosol] => 2-Sulfamoylacetylphenol [extracellular space]

365. beta-glucuronidase reaction product export simvastatin dihydroxy acid form (SMVACIDte)
   simvastatin dihydroxy acid form [cytosol] => simvastatin dihydroxy acid form [extracellular space]

366. Glucuronate transport in via proton symport SN38 glucuronide (SN38Gt2)
   H+ [extracellular space] + SN38 glucuronide [extracellular space] => H+ [cytosol] + SN38 glucuronide [cytosol]

367. beta-glucuronidase reaction product export SN-38 (active metabolite of irinotecan) (SN38te)
   SN-38 [cytosol] => SN-38 [extracellular space]

368. sulfate transport in via proton symport (SO4t2)
   H+ [extracellular space] + sulfate [extracellular space] <=> H+ [cytosol] + sulfate [cytosol]
   MetaNetX MNXR4870

369. Glucuronate transport in via proton symport Sulfinpyrazone Glucuronide (SPZ_GLCt2)
   H+ [extracellular space] + Sulfinpyrazone Glucuronide [extracellular space] => H+ [cytosol] + Sulfinpyrazone Glucuronide [cytosol]

370. Glucuronate transport in via proton symport Sulfinpyrazone Sulfone Glucuronide (SPZ_SFN_GLCt2)
   H+ [extracellular space] + Sulfinpyrazone Sulfone Glucuronide [extracellular space] => H+ [cytosol] + Sulfinpyrazone Sulfone Glucuronide [cytosol]

371. beta-glucuronidase reaction product export Sulfinpyrazone Sulfone (SPZ_SFNte)
   Sulfinpyrazone Sulfone [cytosol] => Sulfinpyrazone Sulfone [extracellular space]

372. beta-glucuronidase reaction product export Sulfinpyrazone (SPZte)
   Sulfinpyrazone [cytosol] => Sulfinpyrazone [extracellular space]

373. Glucuronate transport in via proton symport Sitagliptin M3 (Ether Glucuronide Conjugate Of A Hydroxylated Derivative) (STG_M3t2)
   H+ [extracellular space] + Sitagliptin M3 (Ether Glucuronide Conjugate Of A Hydroxylated Derivative) [extracellular space] => H+ [cytosol] + Sitagliptin M3 (Ether Glucuronide Conjugate Of A Hydroxylated Derivative) [cytosol]

374. Glucuronate transport in via proton symport Sitagliptin M4 (N-Carbomyl Glucuronide Conjugate) (STG_M4t2)
   H+ [extracellular space] + Sitagliptin M4 (N-Carbomyl Glucuronide Conjugate) [extracellular space] => H+ [cytosol] + Sitagliptin M4 (N-Carbomyl Glucuronide Conjugate) [cytosol]

375. beta-glucuronidase reaction product export Sitagliptin (STGte)
   Sitagliptin [cytosol] => Sitagliptin [extracellular space]

376. stachyose transport via ABC system (import) (STYSabc)
   ATP [cytosol] + H2O [cytosol] + Stachyose [extracellular space] => ADP [cytosol] + H+ [cytosol] + phosphate [cytosol] + Stachyose [cytosol]

377. succinate transport via proton symport (SUCCt2r)
   H+ [extracellular space] + Succinate [extracellular space] <=> H+ [cytosol] + Succinate [cytosol]
   MetaNetX MNXR4949

378. sucrose transport in via proton symport (SUCRt2)
   H+ [extracellular space] + Sucrose [extracellular space] => H+ [cytosol] + Sucrose [cytosol]
   MetaNetX MNXR4961

379. sulfoacetate transport via ABC system (SULFACabc)
   ATP [cytosol] + H2O [cytosol] + sulfoacetate [extracellular space] => ADP [cytosol] + H+ [cytosol] + phosphate [cytosol] + sulfoacetate [cytosol]
   Genes: unknown genes and (CLST_RS09280 or CLST_RS06185 or CLST_RS09160)
   MetaNetX MNXR4964

380. Glucuronate transport in via proton symport S-4-Hydroxywarfarin Glucuronate (S_4OH_WARF_GLCt2)
   S-4-Hydroxywarfarin Glucuronate [extracellular space] + H+ [extracellular space] => S-4-Hydroxywarfarin Glucuronate [cytosol] + H+ [cytosol]

381. beta-glucuronidase reaction product export S-4-Hydroxywarfarin (S_4OH_WARFte)
   S-4-Hydroxywarfarin [cytosol] => S-4-Hydroxywarfarin [extracellular space]

382. Glucuronate transport in via proton symport S-6-Hydroxywarfarin Glucuronate (S_6OH_WARF_GLCt2)
   S-6-Hydroxywarfarin Glucuronate [extracellular space] + H+ [extracellular space] => S-6-Hydroxywarfarin Glucuronate [cytosol] + H+ [cytosol]

383. beta-glucuronidase reaction product export S-6-Hydroxywarfarin (S_6OH_WARFte)
   S-6-Hydroxywarfarin [cytosol] => S-6-Hydroxywarfarin [extracellular space]

384. Glucuronate transport in via proton symport N-(2-Methyl-3-Chlorophenyl)-Anthranilic Acid (TATt2)
   H+ [extracellular space] + N-(2-Methyl-3-Chlorophenyl)-Anthranilic Acid [extracellular space] => H+ [cytosol] + N-(2-Methyl-3-Chlorophenyl)-Anthranilic Acid [cytosol]

385. taurine transport via ABC system (TAURabc), EC 3.6.3.36
   ATP [cytosol] + H2O [cytosol] + Taurine [extracellular space] => ADP [cytosol] + H+ [cytosol] + phosphate [cytosol] + Taurine [cytosol]
   Genes: ((CLST_RS09280 or CLST_RS09160 or CLST_RS06185) and unknown genes or (CLST_RS06175 or CLST_RS09270)
   MetaNetX MNXR4988

386. Glucuronate transport in via proton symport Troglitazone Glucuronide (TGZ_GLCt2)
   H+ [extracellular space] + Troglitazone Glucuronide [extracellular space] => H+ [cytosol] + Troglitazone Glucuronide [cytosol]

387. beta-glucuronidase reaction product export Troglitazone (TGZte)
   Troglitazone [cytosol] => Troglitazone [extracellular space]

388. thiamine transport via ABC system (THMabc)
   ATP [cytosol] + H2O [cytosol] + Thiamin [extracellular space] => ADP [cytosol] + H+ [cytosol] + phosphate [cytosol] + Thiamin [cytosol]
   MetaNetX MNXR5051

389. L-threonine reversible transport via proton symport (THRt2r)
   H+ [extracellular space] + L-threonine [extracellular space] <=> H+ [cytosol] + L-threonine [cytosol]
   MetaNetX MNXR5067

390. beta-glucuronidase reaction product export thiomethyl-sulphoxide-conjugate-acetaminophen (THSACMPte)
   thiomethyl-sulphoxide-conjugate-acetaminophen [cytosol] => thiomethyl-sulphoxide-conjugate-acetaminophen [extracellular space]

391. beta-glucuronidase reaction product export Tolfenamic Acid 1A (TLF_A_1Ate)
   Tolfenamic Acid 1A [cytosol] => Tolfenamic Acid 1A [extracellular space]

392. beta-glucuronidase reaction product export Tolfenamic Acid 1B (TLF_A_1Bte)
   Tolfenamic Acid 1B [cytosol] => Tolfenamic Acid 1B [extracellular space]

393. beta-glucuronidase reaction product export Tolfenamic Acid 1X (TLF_A_1Xte)
   Tolfenamic Acid 1X [cytosol] => Tolfenamic Acid 1X [extracellular space]

394. beta-glucuronidase reaction product export Tolfenamic Acid 2A (TLF_A_2Ate)
   Tolfenamic Acid 2A [cytosol] => Tolfenamic Acid 2A [extracellular space]

395. beta-glucuronidase reaction product export Tolfenamic Acid 2 (TLF_A_2te)
   Tolfenamic Acid 2 [cytosol] => Tolfenamic Acid 2 [extracellular space]

396. beta-glucuronidase reaction product export Tolfenamic Acid 3 (TLF_A_3te)
   Tolfenamic Acid 3 [cytosol] => Tolfenamic Acid 3 [extracellular space]

397. beta-glucuronidase reaction product export Tolfenamic Acid 4 (TLF_A_4te)
   Tolfenamic Acid 4 [cytosol] => Tolfenamic Acid 4 [extracellular space]

398. Glucuronate transport in via proton symport N-(2-Hydroxymethyl-3-Chlorophenyl)-Anthranilic Acid (TLF_A_M1t2)
   H+ [extracellular space] + N-(2-Hydroxymethyl-3-Chlorophenyl)-Anthranilic Acid [extracellular space] => H+ [cytosol] + N-(2-Hydroxymethyl-3-Chlorophenyl)-Anthranilic Acid [cytosol]

399. Glucuronate transport in via proton symport N-(2-Hydroxymethyl-3-Chloro-4-Hydroxyphenyl)-Anthranilic Acid (TLF_A_M2t2)
   H+ [extracellular space] + N-(2-Hydroxymethyl-3-Chloro-4-Hydroxyphenyl)-Anthranilic Acid [extracellular space] => H+ [cytosol] + N-(2-Hydroxymethyl-3-Chloro-4-Hydroxyphenyl)-Anthranilic Acid [cytosol]

400. Glucuronate transport in via proton symport N-(2-Formyl-3-Chlorophenyl) Anthranilic Acid (TLF_A_M3t2)
   H+ [extracellular space] + N-(2-Formyl-3-Chlorophenyl) Anthranilic Acid [extracellular space] => H+ [cytosol] + N-(2-Formyl-3-Chlorophenyl) Anthranilic Acid [cytosol]

401. Glucuronate transport in via proton symport Tolfenamic Acid M4A (TLF_A_M4At2)
   H+ [extracellular space] + Tolfenamic Acid M4A [extracellular space] => H+ [cytosol] + Tolfenamic Acid M4A [cytosol]

402. Glucuronate transport in via proton symport N-(2-Methyl-3- Chloro-4-Hydroxyphenyl)-Anthranilic Acid (TLF_A_M4t2)
   H+ [extracellular space] + N-(2-Methyl-3- Chloro-4-Hydroxyphenyl)-Anthranilic Acid [extracellular space] => H+ [cytosol] + N-(2-Methyl-3- Chloro-4-Hydroxyphenyl)-Anthranilic Acid [cytosol]

403. Glucuronate transport in via proton symport Tolfenamic Acid M5A (TLF_A_M5At2)
   H+ [extracellular space] + Tolfenamic Acid M5A [extracellular space] => H+ [cytosol] + Tolfenamic Acid M5A [cytosol]

404. Glucuronate transport in via proton symport Tolfenamic Acid M5B (TLF_A_M5Bt2)
   H+ [extracellular space] + Tolfenamic Acid M5B [extracellular space] => H+ [cytosol] + Tolfenamic Acid M5B [cytosol]

405. Glucuronate transport in via proton symport N-(2-Carboxy-3-Chlorophenyl)-Anthranilic Acid (TLF_A_M6t2)
   H+ [extracellular space] + N-(2-Carboxy-3-Chlorophenyl)-Anthranilic Acid [extracellular space] => H+ [cytosol] + N-(2-Carboxy-3-Chlorophenyl)-Anthranilic Acid [cytosol]

406. Glucuronate transport in via proton symport N-(2-Methyl-3-Chloro-4-Metoxyphenyl)-Anthranilic Acid (TLF_A_M9t2)
   H+ [extracellular space] + N-(2-Methyl-3-Chloro-4-Metoxyphenyl)-Anthranilic Acid [extracellular space] => H+ [cytosol] + N-(2-Methyl-3-Chloro-4-Metoxyphenyl)-Anthranilic Acid [cytosol]

407. beta-glucuronidase reaction product export Tolfenamic Acid (TLF_Ate)
   Tolfenamic Acid [cytosol] => Tolfenamic Acid [extracellular space]

408. Glucuronate transport in via proton symport Telmisartan Glucuronide (TLMS_GLCt2)
   H+ [extracellular space] + Telmisartan Glucuronide [extracellular space] => H+ [cytosol] + Telmisartan Glucuronide [cytosol]

409. beta-glucuronidase reaction product export Telmisartan (TLMSte)
   Telmisartan [cytosol] => Telmisartan [extracellular space]

410. beta-glucuronidase reaction product export thiomethyl-conjugate-acetaminophen (TMACMPte)
   thiomethyl-conjugate-acetaminophen [cytosol] => thiomethyl-conjugate-acetaminophen [extracellular space]

411. Glucuronate transport in via proton symport Tolcapone N-Acetyl Amino Glucuronide (TOLCP_AC_GLCt2)
   H+ [extracellular space] + Tolcapone N-Acetyl Amino Glucuronide [extracellular space] => H+ [cytosol] + Tolcapone N-Acetyl Amino Glucuronide [cytosol]

412. beta-glucuronidase reaction product export Tolcapone N-Acetyl Amino Metabolite (TOLCP_ACte)
   Tolcapone N-Acetyl Amino Metabolite [cytosol] => Tolcapone N-Acetyl Amino Metabolite [extracellular space]

413. Glucuronate transport in via proton symport Tolcapone Amine Glucuronide (TOLCP_AM_GLCt2)
   H+ [extracellular space] + Tolcapone Amine Glucuronide [extracellular space] => H+ [cytosol] + Tolcapone Amine Glucuronide [cytosol]

414. beta-glucuronidase reaction product export Tolcapone Amine Derivative (TOLCP_AMte)
   Tolcapone Amine Derivative [cytosol] => Tolcapone Amine Derivative [extracellular space]

415. Glucuronate transport in via proton symport Tolcapone 3-Beta-D-Glucuronide (TOLCP_GLCt2)
   H+ [extracellular space] + Tolcapone 3-Beta-D-Glucuronide [extracellular space] => H+ [cytosol] + Tolcapone 3-Beta-D-Glucuronide [cytosol]

416. beta-glucuronidase reaction product export Tolcapone?è (TOLCPte)
   Tolcapone [cytosol] => Tolcapone [extracellular space]

417. beta-glucuronidase reaction product export Tempol Hydroxylamine (TPNOHte)
   Tempol Hydroxylamine [cytosol] => Tempol Hydroxylamine [extracellular space]

418. Glucuronate transport in via proton symport Tempol 1-O-Glucuronide And 4-O-Glucoside (TPNO_1GLC_4Gt2)
   H+ [extracellular space] + Tempol 1-O-Glucuronide And 4-O-Glucoside [extracellular space] => H+ [cytosol] + Tempol 1-O-Glucuronide And 4-O-Glucoside [cytosol]

419. Glucuronate transport in via proton symport Tempol 4-O-Glucuronide (TPNO_4GLCt2)
   H+ [extracellular space] + Tempol 4-O-Glucuronide [extracellular space] => H+ [cytosol] + Tempol 4-O-Glucuronide [cytosol]

420. beta-glucuronidase reaction product export Tempol 4-O-Glucoside (TPNO_4Gte)
   Tempol 4-O-Glucoside [cytosol] => Tempol 4-O-Glucoside [extracellular space]

421. Glucuronate transport in via proton symport thiomethyl-sulphoxide-acetaminophen-glucuronide (TSACMGLUCt2)
   H+ [extracellular space] + thiomethyl-sulphoxide-acetaminophen-glucuronide [extracellular space] => H+ [cytosol] + thiomethyl-sulphoxide-acetaminophen-glucuronide [cytosol]

422. L-tyrosine reversible transport via proton symport (TYRt2r)
   H+ [extracellular space] + L-tyrosine [extracellular space] <=> H+ [cytosol] + L-tyrosine [cytosol]
   MetaNetX MNXR5180

423. uracil transport in via proton symport reversible (URAt2r)
   H+ [extracellular space] + uracil [extracellular space] <=> H+ [cytosol] + uracil [cytosol]
   Genes: CLST_RS04685
   MetaNetX MNXR5294

424. L-valine transport via ABC system (VALabc)
   ATP [cytosol] + H2O [cytosol] + L-valine [extracellular space] => ADP [cytosol] + H+ [cytosol] + phosphate [cytosol] + L-valine [cytosol]
   Genes: CLST_RS04710 or CLST_RS04730 or CLST_RS04720 or CLST_RS04715 or CLST_RS04725
   MetaNetX MNXR5322

425. L-valine reversible transport via proton symport (VALt2r)
   H+ [extracellular space] + L-valine [extracellular space] <=> H+ [cytosol] + L-valine [cytosol]
   Genes: CLST_RS08240
   MetaNetX MNXR5323

426. zinc transport via ABC system (ZNabc), EC 3.6.3.5
   ATP [cytosol] + H2O [cytosol] + Zinc [extracellular space] => ADP [cytosol] + H+ [cytosol] + phosphate [cytosol] + Zinc [cytosol]
   Genes: CLST_RS12165 and CLST_RS12160 and CLST_RS12170
   MetaNetX MNXR5385

427. Major Facilitator(MFS) TCDB:2.A.1.14.6 (r2137)
   Chloride [extracellular space] <=> Chloride [cytosol]
   Genes: CLST_RS11200
   MetaNetX MNXR1218

428. Copper transport via ABC system (Cuabc), EC 3.6.3.4
   ATP [cytosol] + Cu2+ [extracellular space] + H2O [cytosol] => ADP [cytosol] + Cu2+ [cytosol] + H+ [cytosol] + phosphate [cytosol]
   Genes: CLST_RS03335 or CLST_RS09885
   MetaNetX MNXR19990

429. Copper export via ATPase (Cut1), EC 3.6.3, 3.6.3.4
   ATP [cytosol] + Cu2+ [cytosol] + H2O [cytosol] => ADP [cytosol] + Cu2+ [extracellular space] + H+ [cytosol] + phosphate [cytosol]
   Genes: CLST_RS09885 or CLST_RS03335
   MetaNetX MNXR19990

430. Glucuronate transport in via proton symport Hesperetin 3-O-Glucuronide (Aglycone Of Hesperidin) (HST_3_GLCt2)
   H+ [extracellular space] + Hesperetin 3-O-Glucuronide (Aglycone Of Hesperidin) [extracellular space] => H+ [cytosol] + Hesperetin 3-O-Glucuronide (Aglycone Of Hesperidin) [cytosol]

431. beta-glucuronidase reaction product export Hesperetin 3-O-Glucuronide (Aglycone Of Hesperidin) (HST_3_GLCte)
   Hesperetin 3-O-Glucuronide (Aglycone Of Hesperidin) [cytosol] => Hesperetin 3-O-Glucuronide (Aglycone Of Hesperidin) [extracellular space]

432. Glucuronate transport in via proton symport Hesperetin 7-O-Glucuronide (Aglycone Of Hesperidin) (HST_7_GLCt2)
   H+ [extracellular space] + Hesperetin 7-O-Glucuronide (Aglycone Of Hesperidin) [extracellular space] => H+ [cytosol] + Hesperetin 7-O-Glucuronide (Aglycone Of Hesperidin) [cytosol]

433. beta-glucuronidase reaction product export Hesperetin 7-O-Glucuronide (Aglycone Of Hesperidin) (HST_7_GLCte)
   Hesperetin 7-O-Glucuronide (Aglycone Of Hesperidin) [cytosol] => Hesperetin 7-O-Glucuronide (Aglycone Of Hesperidin) [extracellular space]

434. potassium transport via uniport reversible (facilitated diffusion) (Kt1r)
   potassium [extracellular space] <=> potassium [cytosol]
   MetaNetX MNXR3189

435. potassium proton antiporter irreversible (Kt3)
   H+ [extracellular space] + potassium [cytosol] => H+ [cytosol] + potassium [extracellular space]
   Genes: CLST_RS01150 or CLST_RS01155

436. magnesium transport via ABC system (MG2abc), EC 3.6.3.2
   ATP [cytosol] + H2O [cytosol] + magnesium [extracellular space] => ADP [cytosol] + H+ [cytosol] + magnesium [cytosol] + phosphate [cytosol]
   MetaNetX MNXR3513

437. magnesium transport in/out via permease (no H+) (MGt5)
   magnesium [cytosol] <=> magnesium [extracellular space]
   Genes: CLST_RS00125
   MetaNetX MNXR3516

438. Putrescine-ABC transport (PTRCabc), EC 3.6.3.31
   ATP [cytosol] + H2O [cytosol] + Putrescine [extracellular space] => ADP [cytosol] + H+ [cytosol] + phosphate [cytosol] + Putrescine [cytosol]
   Genes: unknown gene and CLST_RS05815 and unknown gene and CLST_RS05810 and CLST_RS05800 and unknown gene and CLST_RS05805
   MetaNetX MNXR29076

439. putrescine excretion (cytosol to extracellular) (PTRCtex2)
   Putrescine [cytosol] => Putrescine [extracellular space]

440. D-ribose transport out via ABC system (RIBABCte)
   ATP [cytosol] + H2O [cytosol] + D-ribose [cytosol] => ADP [cytosol] + H+ [cytosol] + phosphate [cytosol] + D-ribose [extracellular space]
   Genes: unknown genes and CLST_RS02255 and (CLST_RS11985 or CLST_RS02250 or CLST_RS02245)
   MetaNetX MNXR69860

441. D-ribose transport via ABC system (RIBabc), EC 3.6.3.17
   ATP [cytosol] + H2O [cytosol] + D-ribose [extracellular space] => ADP [cytosol] + H+ [cytosol] + phosphate [cytosol] + D-ribose [cytosol]
   Genes: CLST_RS02255 and (CLST_RS02250 or CLST_RS11985 or CLST_RS02245) and unknown genes
   MetaNetX MNXR69860

442. spermidine transport via ABC system (SPMDabc), EC 3.6.3.31
   ATP [cytosol] + H2O [cytosol] + Spermidine [extracellular space] => ADP [cytosol] + H+ [cytosol] + phosphate [cytosol] + Spermidine [cytosol]
   Genes: unknown gene and CLST_RS05805 and CLST_RS05810 and CLST_RS05800 and unknown genes and CLST_RS05815
   MetaNetX MNXR29075

443. spermidine excretion (cytosol to extracellular) (SPMDtex2)
   Spermidine [cytosol] => Spermidine [extracellular space]

444. Glucuronate transport in via proton symport N-(2-Methyl-3-Chloro-5-Hydroxyphenyl)-Anthranilic Acid (TLF_A_M5t2)
   H+ [extracellular space] + N-(2-Methyl-3-Chloro-5-Hydroxyphenyl)-Anthranilic Acid [extracellular space] => H+ [cytosol] + N-(2-Methyl-3-Chloro-5-Hydroxyphenyl)-Anthranilic Acid [cytosol]

445. beta-glucuronidase reaction product export N-(2-Methyl-3-Chloro-5-Hydroxyphenyl)-Anthranilic Acid (TLF_A_M5te)
   N-(2-Methyl-3-Chloro-5-Hydroxyphenyl)-Anthranilic Acid [cytosol] => N-(2-Methyl-3-Chloro-5-Hydroxyphenyl)-Anthranilic Acid [extracellular space]